Organism: Calamus simplicifolius
Source: MapMan bin assignment (PLAZA 5.0)

Genes assigned to this bin (4):
CALSI_Maker00048438, CALSI_Maker00024074, CALSI_Maker00039593, CALSI_Maker00030885

MapMan bin: Amino acid metabolism > degradation > proline > proline dehydrogenase
Identifier: 4.2.3.1
Parent bin: Amino acid metabolism > degradation > proline
